Organism: Musa acuminata
Source: MapMan bin assignment (PLAZA 5.0)

Genes assigned to this bin (1):
- Ma07_g12880

MapMan bin: Photosynthesis > photophosphorylation > photosystem I > LHC-I complex > component LHCa5
Identifier: 1.1.4.1.5
Parent bin: Photosynthesis > photophosphorylation > photosystem I > LHC-I complex
